L-alanine degradation via dehydrogenase pathway in Georgenia muralis

Class: Amino-acid degradation. Proteins placed by automatic annotation (unreviewed entries).

Sub-pathway: NH(3) and pyruvate from L-alanine
Step 1 of 1: alanine dehydrogenase (EC 1.4.1.1). Genes: EDD32_1702 (A0A3N5A650)
  L-alanine + NAD(+) + H2O = pyruvate + NH4(+) + NADH + H(+) [RHEA:18405]
